EMBL GEMs Deinococcus misasensis DSM 22328: Fatty acid synthesis
Organism: Deinococcus misasensis DSM 22328
4 reactions and 2 genes.
The model file names no subsystems; reactions are grouped by the subsystem or pathway that their identifiers have in BiGG, VMH, KEGG or MetaCyc, so a group may be only a fragment of its pathway.

1. Fatty acid biosynthesis (n-C20:0) (FASC200ACP)
   3 H+ + Malonyl-[acyl-carrier protein] + 2 Nicotinamide adenine dinucleotide phosphate - reduced + Octadecanoyl-ACP (n-C18:0ACP) → Acyl carrier protein + CO2 + H2O + 2 Nicotinamide adenine dinucleotide phosphate + Eicosanoyl-ACP (n-C20:0)  (cytosol)

2. B-ketoacyl synthetase (octadecanoate) (KAS13), EC 2.3.1.41
   Acetyl-CoA + 23 H+ + 8 Malonyl-CoA + 16 Nicotinamide adenine dinucleotide phosphate - reduced → 8 CO2 + 9 Coenzyme A + 7 H2O + 16 Nicotinamide adenine dinucleotide phosphate + Octadecanoate (n-C18:0)  (cytosol)
   Genes: WP_034341352.1 and WP_034345525.1

3. B-ketoacyl synthetase (n-C18:1) (KAS17)
   Acetyl-CoA + 22 H+ + 8 Malonyl-CoA + 15 Nicotinamide adenine dinucleotide phosphate - reduced → 8 CO2 + 9 Coenzyme A + 7 H2O + 15 Nicotinamide adenine dinucleotide phosphate + Octadecenoate (n-C18:1)  (cytosol)
   Genes: WP_034341352.1 and WP_034345525.1

4. B-ketoacyl synthetase (n-C16:1) (KAS7)
   Acetyl-CoA + 19 H+ + 7 Malonyl-CoA + 13 Nicotinamide adenine dinucleotide phosphate - reduced → 7 CO2 + 8 Coenzyme A + 6 H2O + Hexadecenoate (n-C16:1) + 13 Nicotinamide adenine dinucleotide phosphate  (cytosol)
   Genes: WP_034341352.1 and WP_034345525.1

Genes: WP_034341352.1, WP_034345525.1